EMBL GEMs Chryseobacterium hominis DSM 19326: Fatty acid activation
Organism: Chryseobacterium hominis DSM 19326
3 reactions and 3 genes.
The model file names no subsystems; reactions are grouped by the subsystem or pathway that their identifiers have in BiGG, VMH, KEGG or MetaCyc, so a group may be only a fragment of its pathway.

1. Fatty acid  CoA ligase  hexadecanoate (FACOAL160), EC 6.2.1.3
   ATP + CoA + Hexadecanoate (n-C16:0) → AMP + Palmitoyl-CoA (n-C16:0CoA) + Diphosphate  (cytosol)
   Genes: WP_089770351.1 or WP_089770352.1 or WP_089771091.1

2. Fatty acid  CoA ligase  hexadecenoate (FACOAL161)
   ATP + CoA + Hexadecenoate (n-C16:1) → AMP + Hexadecenoyl-CoA (n-C16:1CoA) + Diphosphate  (cytosol)
   Genes: WP_089771091.1

3. Fatty acid  CoA ligase  octadecenoate (FACOAL181)
   ATP + CoA + Octadecenoate (n-C18:1) → AMP + Octadecenoyl-CoA (n-C18:1CoA) + Diphosphate  (cytosol)
   Genes: WP_089771091.1